Others in Cronobacter sakazakii ES15
Subsystem of AGORA2 Cronobacter sakazakii ES15, a genome-scale metabolic model of Cronobacter sakazakii ES15, version 2.01. It holds 4 reactions and 5 genes.

reaction | equation | compartment | EC | gene rule | PMID
DHBS: 2,3-dihydroxybenzoate adenylate synthase | 2,3-Dihydroxybenzoate + ATP + H+ => (2,3-Dihydroxybenzoyl)adenylate + Diphosphate | cytosol | 2.7.7.58 | ES15_RS05380 | -
PRODTHLOX: NADPH protein-disulfide oxidoreductase | NADP+ + Protein dithiol <=> H+ + NADPH + Protein disulfide | cytosol | - | ES15_RS02315 | -
TPRDPCOAS: triphosphoribosyl-dephospho-CoA synthase | ATP + Dephospho-CoA + H+ <=> Adenine + 2-(5-triphosphoribosyl)-3-dephospho-CoA | cytosol | - | upp [WP_007763150.1] or ES15_RS05220 | -
TRDOXOX: Peptide-methionine thioredoxin-disulfide S-oxidoreductase | H2O + Peptide-L-methionine + Oxidized thioredoxin <=> Peptide-L-methionine (R)-S-oxide + Reduced thioredoxin | cytosol | - | ES15_RS11620 | -

Genes: ES15_RS05380, ES15_RS02315, upp, ES15_RS05220, ES15_RS11620